Pathway: Protein export - Perca flavescens (yellow perch)
KEGG pathway pflv03060
Organism: Perca flavescens (yellow perch) (Eukaryotes > Animals > Fishes > other Teleostei)
Derived from the reference map by orthology, which does not show that the pathway is active here.
Class: Genetic Information Processing > Folding, sorting and degradation

The protein export is the active transport of proteins from the cytoplasm to the exterior of the cell, or to the periplasmic compartment in Gram-negative bacteria. The sec dependent pathway is the general protein export system that transports newly synthesized proteins into or across the cell membrane. The translocation channel is formed from a conserved trimeric membrane protein complex, called the Sec61/SecY complex. The twin-arginine translocation (Tat) pathway is another protein transport system that transports folded proteins in bacteria, archaea, and chloroplasts. Many Tat systems comprise three functionally different membrane proteins, TatA, TatB, and TatC, but TatA and TatE seem to have overlapping functions, with TatA having by far the more important role.

Genes
  get3 (114567881): ATPase ASNA1 [K01551; EC 7.3.2.7, 7.3.-.-]
  srp14 (114546778): signal recognition particle subunit SRP14 [K03104]
  srp19 (114555682): signal recognition particle subunit SRP19 [K03105]
  srp54 (114546675): signal recognition particle 54 kDa protein [K03106; EC 3.6.5.4]
  srp68 (114568005): signal recognition particle subunit SRP68 [K03107]
  srp72 (114562982): signal recognition particle subunit SRP72 [K03108]
  srp9 (114572776): signal recognition particle subunit SRP9 [K03109]
  oxa1l (114545772): mitochondrial inner membrane protein OXA1L [K03217]
  sec61g (114549328): protein transport protein Sec61 subunit gamma [K07342]
  sec61b (114557173): protein transport protein Sec61 subunit beta [K09481]
  hspa5 (114570612): endoplasmic reticulum chaperone BiP [K09490; EC 5.6.1.10]
  sec63 (114573461): translocation protein SEC63 [K09540]
  immp1l (114558854): mitochondrial inner membrane protease subunit 1 [K09647; EC 3.4.21.-]
  immp2l (114560244): mitochondrial inner membrane protease subunit 2 [K09648; EC 3.4.21.-]
  114553916: protein transport protein Sec61 subunit alpha-like 1 [K10956]
  sec61a1a (114554537): protein transport protein Sec61 subunit alpha-like [K10956]
  srprb (114552572): signal recognition particle receptor subunit beta [K12272]
  sec62 (114565728): translocation protein SEC62 [K12275]
  spcs1 (114554607): signal peptidase complex subunit 1 [K12946; EC 3.4.-.-]
  spcs2 (114552716): signal peptidase complex subunit 2 [K12947; EC 3.4.-.-]
  spcs3 (114566052): signal peptidase complex subunit 3 [K12948; EC 3.4.-.-]
  sec11a (114553253): signal peptidase complex catalytic subunit SEC11A [K13280; EC 3.4.21.89]
  srpra (114553307): signal recognition particle receptor subunit alpha [K13431]
  sgta (114552151): small glutamine-rich tetratricopeptide repeat-containing protein alpha [K16365]
  get1 (114553165): tail-anchored protein insertion receptor WRB isoform X1 [K22384]
  get4 (114548004): Golgi to ER traffic protein 4 homolog isoform X1 [K23387]
  ubl4a (114556088): ubiquitin-like protein 4A [K23388]
  bag6 (114556863): large proline-rich protein BAG6-like isoform X1 [K23390]
  bag6l (114567597): large proline-rich protein BAG6-like [K23390]
  tmem208 (114557857): SRP-independent targeting protein 2 [K27164]
